AGORA2 Helicobacter trogontum 50960 7: Reactions with no subsystem
Organism: Helicobacter trogontum 50960 7
1 reaction.

1. bio1
   0.0079397 10-Formyltetrahydrofolate + 0.0079397 2-Demethylmenaquinone 8 + 0.0079397 5-Methyltetrahydrofolate + 0.0079397 acyl carrier protein + 0.0018061 Peptidoglycan polymer (n subunits) + 0.0079397 Adenosylcobalamin + 0.26756 L-alanine + 0.0079397 S-Adenosyl-L-methionine + 0.1934 L-arginine + 0.14833 L-asparagine + 0.14833 L-aspartate + 41.2914 ATP + 0.0079397 calcium(2+) + 0.0079397 Chloride + 0.0085871 cardiolipin (tetraoctadecanoyl, n-C18:0) + 0.0085871 cardiolipin (14-methyl-hexadecanoyl, anteiso-C17) + 0.0085871 cardiolipin (15-methyl-hexadecanoyl, iso-C17) + 0.0079397 CoA + 0.0079397 Co2+ + 0.025039 core oligosaccharide lipid A + 0.026124 CTP + 0.0079397 Cu2+ + 0.056954 L-cysteine + 0.017955 dATP + 0.0089235 dCTP + 0.0089235 dGTP + DNA replication + 0.017955 dTTP + 0.0079397 FAD + 0.0079397 Fe2+ + 0.0079397 Fe3+ + 0.261 L-glutamine + 0.261 L-glutamate + 0.40933 Glycine + 0.0079397 Reduced glutathione + 0.042403 GTP + 41.257 H+ + 0.081948 L-histidine + 0.27043 L-isoleucine + 0.0079397 potassium + 0.34746 L-leucine + 0.3237 L-lysine + 0.1135 L-methionine + 0.0079397 magnesium + 0.0079397 Mn2+ + 0.0079397 Menaquinone 8 + 0.0079397 NAD+ + 0.0079397 NADP+ + 0.0085871 phosphatidylethanolamine (dioctadecanoyl, n-C18:0) + 0.0085871 Phosphatidylethanolamine (14-methyl-hexadecanoyl, anteiso-C17) + 0.0085871 Phosphatidylethanolamine (15-methyl-hexadecanoyl, iso-C17) + 0.0085871 Phosphatidylglycerol (dioctadecanoyl, n-C18:0) + 0.0085871 Phosphatidylglycerol (14-methyl-hexadecanoyl, anteiso-C17) + 0.0085871 Phosphatidylglycerol (15-methyl-hexadecanoyl, iso-C17) + 0.17619 L-phenylalanine + 0.0079397 Protoheme + 0.16103 L-proline + Protein biosynthesis + 0.0079397 Putrescine + 0.0079397 Pyridoxal 5-phosphate + 0.0079397 Ubiquinone-8 + 0.0079397 Riboflavin + RNA transcription + 0.21675 L-serine + 0.0079397 Siroheme + 0.0079397 sulfate + 0.0079397 Spermidine + 0.0079397 5,6,7,8-Tetrahydrofolate + 0.0079397 Thiamine diphosphate + 0.18684 L-threonine + 0.054496 L-tryptophan + 0.11104 L-tyrosine + 0.0018061 Undecaprenyl diphosphate + 0.028225 UTP + 0.30772 L-valine + 0.0079397 Zinc -> 0.0072242 Peptidoglycan polymer (n-1 subunits) + 41.257 ADP + 0.0079397 apoprotein + Produced biomass + 0.0079397 Cobinamide + 0.0079397 5,6-Dimethylbenzimidazole + 45.354 H2O + 41.2491 phosphate + 0.1849 Diphosphate  (cytoplasm)